Organism: Halorubrum lipolyticum DSM 21995. Proteins placed by automatic annotation (unreviewed entries).

Member: geranylgeranylglycerol-phosphate geranylgeranyltransferase (EC 2.5.1.42). Genes: ubiA (C469_11471, M0NRI4)
  sn-3-O-(geranylgeranyl)glycerol 1-phosphate + (2E,6E,10E)-geranylgeranyl diphosphate = 2,3-bis-O-(geranylgeranyl)-sn-glycerol 1-phosphate + diphosphate [RHEA:18109]
Member: sn-glycerol-1-phosphate dehydrogenase (EC 1.1.1.261). Genes: egsA (C469_05490, M0NX99)
  sn-glycerol 1-phosphate + NAD(+) = dihydroxyacetone phosphate + NADH + H(+) [RHEA:21412]
  sn-glycerol 1-phosphate + NADP(+) = dihydroxyacetone phosphate + NADPH + H(+) [RHEA:21416]
Member: CDP-2,3-bis-(O-geranylgeranyl)-sn-glycerol synthase (EC 2.7.7.67). Genes: carS (C469_06936, M0NV14)
  2,3-bis-O-(geranylgeranyl)-sn-glycerol 1-phosphate + CTP + H(+) = CDP-2,3-bis-O-(geranylgeranyl)-sn-glycerol + diphosphate [RHEA:25690]

Pathway: glycerophospholipid metabolism (membrane lipid metabolism) in Halorubrum lipolyticum DSM 21995.
